L-isoleucine biosynthesis in Microbispora rosea

Class: Amino-acid biosynthesis. Proteins placed by automatic annotation (unreviewed entries).

Sub-pathway: 2-oxobutanoate from pyruvate
Step 1 of 3: (R)-citramalate synthase (EC 2.3.3.21). Genes: SAMN05421833_114121 (A0A1N7DFJ3)
  pyruvate + acetyl-CoA + H2O = (3R)-citramalate + CoA + H(+) [RHEA:19045]

Sub-pathway: L-isoleucine from 2-oxobutanoate
Step 1 of 4: acetolactate synthase (EC 2.2.1.6). Genes: SAMN05421833_114109 (A0A1N7DEY2), SAMN05421833_114108 (A0A1N7DF19)
  2 pyruvate + H(+) = (2S)-2-acetolactate + CO2 [RHEA:25249]
Step 2 of 4: ketol-acid reductoisomerase (NADP(+)) (EC 1.1.1.86); ketol-acid reductoisomerase [NAD(P)(+)] (EC 1.1.1.383). Genes: ilvC (SAMN05421833_114110, A0A1N7DF49)
  (2R)-2,3-dihydroxy-3-methylbutanoate + NADP(+) = (2S)-2-acetolactate + NADPH + H(+) [RHEA:22068]
  (2R,3R)-2,3-dihydroxy-3-methylpentanoate + NADP(+) = (S)-2-ethyl-2-hydroxy-3-oxobutanoate + NADPH + H(+) [RHEA:13493]
Step 3 of 4: dihydroxy-acid dehydratase (EC 4.2.1.9). Genes: ilvD (SAMN05421833_10944, A0A1N7AYD6)
  (2R)-2,3-dihydroxy-3-methylbutanoate = 3-methyl-2-oxobutanoate + H2O [RHEA:24809]
  (2R,3R)-2,3-dihydroxy-3-methylpentanoate = (S)-3-methyl-2-oxopentanoate + H2O [RHEA:27694]
Step 4 of 4: branched-chain-amino-acid transaminase (EC 2.6.1.42). Genes: SAMN05421833_114118 (A0A1N7DF99)
  L-isoleucine + 2-oxoglutarate = (S)-3-methyl-2-oxopentanoate + L-glutamate [RHEA:24801]
  L-valine + 2-oxoglutarate = 3-methyl-2-oxobutanoate + L-glutamate [RHEA:24813]
  L-leucine + 2-oxoglutarate = 4-methyl-2-oxopentanoate + L-glutamate [RHEA:18321]
